# Pyrimidine metabolism - Macrococcus animalis
KEGG pathway manm00240
Organism: Macrococcus animalis (Prokaryotes > Bacteria > Bacilli > Macrococcus)
Derived from the reference map by orthology, which does not show that the pathway is active here.
Only part of this genome's gene assignments is listed here.
Class: Metabolism > Nucleotide metabolism

Deoxyribonucleotide biosynthesis, ADP/GDP/CDP/UDP => dATP/dGTP/dCTP/dUTP (module M00053, complete in this genome)
1. ADP => dADP. dADP + Thioredoxin disulfide + H2O <=> Thioredoxin + ADP (R02017, EC 1.17.4.1). Catalysed by ribonucleoside-diphosphate reductase alpha chain: nrdE (ACMGE9_02915); ribonucleoside-diphosphate reductase beta chain: nrdF (ACMGE9_02910).
2. dADP => dATP. ATP + dADP <=> ADP + dATP (R01137, EC 2.7.4.6). Catalysed by nucleoside-diphosphate kinase: ndk (ACMGE9_12170).
3. New starting compound: GDP => dGDP. dGDP + Thioredoxin disulfide + H2O <=> GDP + Thioredoxin (R02019, EC 1.17.4.1). Catalysed by ribonucleoside-diphosphate reductase alpha chain: nrdE; ribonucleoside-diphosphate reductase beta chain: nrdF.
4. dGDP => dGTP. ATP + dGDP <=> ADP + dGTP (R01857, EC 2.7.4.6). Catalysed by nucleoside-diphosphate kinase: ndk.
5. New starting compound: CDP => dCDP. dCDP + Thioredoxin disulfide + H2O <=> Thioredoxin + CDP (R02024, EC 1.17.4.1). Catalysed by ribonucleoside-diphosphate reductase alpha chain: nrdE; ribonucleoside-diphosphate reductase beta chain: nrdF.
6. dCDP <=> dCTP. ATP + dCDP <=> ADP + dCTP (R02326, EC 2.7.4.6). Catalysed by nucleoside-diphosphate kinase: ndk.
7. New starting compound: UDP => dUDP. dUDP + Thioredoxin disulfide + H2O <=> Thioredoxin + UDP (R02018, EC 1.17.4.1). Catalysed by ribonucleoside-diphosphate reductase alpha chain: nrdE; ribonucleoside-diphosphate reductase beta chain: nrdF.
8. dUDP <=> dUTP. ATP + dUDP <=> ADP + dUTP (R02331, EC 2.7.4.6). Catalysed by nucleoside-diphosphate kinase: ndk.

Pyrimidine deoxyribonucleotide biosynthesis, UDP => dTTP (module M00938, partly present)
1. UDP => dUDP. Reaction R02018 (nrdE, nrdF), as in step 7 of module M00053.
2. dUDP <=> dUTP. Reaction R02331 (ndk), as in step 8 of module M00053.
3. dUTP => dUMP. Reaction R02100.
4. dUMP => dTMP. dUMP + 5,10-Methylenetetrahydrofolate <=> Dihydrofolate + dTMP (R02101, EC 2.1.1.45). Catalysed by thymidylate synthase: ACMGE9_12655.
5. dTMP => dTDP. ATP + dTMP <=> ADP + dTDP (R02094, EC 2.7.4.9). Catalysed by dTMP kinase: tmk (ACMGE9_06865).
6. dTDP <=> dTTP. ATP + dTDP <=> ADP + dTTP (R02093, EC 2.7.4.6). Catalysed by nucleoside-diphosphate kinase: ndk.

Pyrimidine ribonucleotide biosynthesis, UMP => UDP/UTP,CDP/CTP (module M00052, partly present)
1. UMP <=> UDP. ATP + UMP <=> ADP + UDP (R00158, EC 2.7.4.22). Catalysed by uridylate kinase: pyrH (ACMGE9_00610).
2. UDP <=> UTP. ATP + UDP <=> ADP + UTP (R00156, EC 2.7.4.6). Catalysed by nucleoside-diphosphate kinase: ndk.
3. UTP => CTP. Reaction R00571 or R00573.
4. CTP <=> CDP. ATP + CDP <=> ADP + CTP (R00570, EC 2.7.4.6). Catalysed by nucleoside-diphosphate kinase: ndk.

Further reactions
L-Glutamine => Carbamoyl phosphate. 2 ATP + L-Glutamine + HCO3- + H2O <=> 2 ADP + Orthophosphate + L-Glutamate + Carbamoyl phosphate (R00575, EC 6.3.5.5). Catalysed by carbamoyl-phosphate synthase large subunit: carB (ACMGE9_01260); carbamoyl-phosphate synthase small subunit: carA (ACMGE9_01265).
Orotate + 5-Phospho-alpha-D-ribose 1-diphosphate <=> Orotidine 5'-phosphate. Orotidine 5'-phosphate + Diphosphate <=> Orotate + 5-Phospho-alpha-D-ribose 1-diphosphate (R01870, EC 2.4.2.10). Catalysed by orotate phosphoribosyltransferase: pyrE (ACMGE9_01240).
Orotidine 5'-phosphate => UMP. Orotidine 5'-phosphate <=> UMP + CO2 (R00965, EC 4.1.1.23). Catalysed by orotidine-5'-phosphate decarboxylase: pyrF (ACMGE9_01245).
Uracil => UMP. UMP + Diphosphate <=> Uracil + 5-Phospho-alpha-D-ribose 1-diphosphate (R00966, EC 2.4.2.9). Catalysed by uracil phosphoribosyltransferase: upp (ACMGE9_08045); pyrimidine operon attenuation protein / uracil phosphoribosyltransferase: pyrR (ACMGE9_01285).
Uridine => UMP. ATP + Uridine <=> ADP + UMP (R00964, EC 2.7.1.48). Catalysed by uridine kinase: udk (ACMGE9_11290).
Uridine => UMP. UTP + Uridine <=> UDP + UMP (R00967). Catalysed by uridine kinase: udk.
Uridine => UMP. GTP + Uridine <=> GDP + UMP (R00968, EC 2.7.1.48). Catalysed by uridine kinase: udk.
Uridine => UMP. ITP + Uridine <=> IDP + UMP (R00970). Catalysed by uridine kinase: udk.
Uridine => UMP. dGTP + Uridine <=> dGDP + UMP (R01880). Catalysed by uridine kinase: udk.
Uridine => UMP. dTTP + Uridine <=> dTDP + UMP (R02097). Catalysed by uridine kinase: udk.
Uridine => UMP. dCTP + Uridine <=> dCDP + UMP (R02327). Catalysed by uridine kinase: udk.
Uridine => UMP. dUTP + Uridine <=> dUDP + UMP (R02332). Catalysed by uridine kinase: udk.
dUMP => dUDP. ATP + dUMP <=> ADP + dUDP (R02098, EC 2.7.4.9). Catalysed by dTMP kinase: tmk.
UTP => dUTP. UTP + Formate <=> dUTP + CO2 + H2O (R11635, EC 1.1.98.6). Catalysed by ribonucleoside-triphosphate reductase (formate): nrdD (ACMGE9_07555).
Cytidine => CMP. ATP + Cytidine <=> ADP + CMP (R00513, EC 2.7.1.48). Catalysed by uridine kinase: udk.
Cytidine => CMP. UTP + Cytidine <=> UDP + CMP (R00516). Catalysed by uridine kinase: udk.
CMP <=> CDP. ATP + CMP <=> ADP + CDP (R00512, EC 2.7.4.25). Catalysed by CMP/dCMP kinase: cmk (ACMGE9_12120).
dCMP => dUMP. dCMP + H2O <=> dUMP + Ammonia (R01663, EC 3.5.4.12). Catalysed by dCMP deaminase: ACMGE9_11365.
dCMP <=> dCDP. ATP + dCMP <=> ADP + dCDP (R01665, EC 2.7.4.25). Catalysed by CMP/dCMP kinase: cmk.
2'-Deoxy-5-hydroxymethylcytidine-5'-diphosphate => 2'-Deoxy-5-hydroxymethylcytidine-5'-triphosphate. 2'-Deoxy-5-hydroxymethylcytidine-5'-diphosphate + ATP <=> 2'-Deoxy-5-hydroxymethylcytidine-5'-triphosphate + ADP (R00139, EC 2.7.4.6). Catalysed by nucleoside-diphosphate kinase: ndk.
Deoxycytidine => Deoxyuridine. Deoxycytidine + H2O <=> Deoxyuridine + Ammonia (R02485, EC 3.5.4.5). Catalysed by cytidine deaminase: cdd (ACMGE9_11475).
Cytidine => CMP. GTP + Cytidine <=> GDP + CMP (R00517, EC 2.7.1.48). Catalysed by uridine kinase: udk.
Cytidine => CMP. dATP + Cytidine <=> dADP + CMP (R01548). Catalysed by uridine kinase: udk.
Cytidine => Uridine. Cytidine + H2O <=> Uridine + Ammonia (R01878, EC 3.5.4.5). Catalysed by cytidine deaminase: cdd.
Cytidine => CMP. dGTP + Cytidine <=> dGDP + CMP (R02091). Catalysed by uridine kinase: udk.
Cytidine => CMP. dCTP + Cytidine <=> dCDP + CMP (R02371). Catalysed by uridine kinase: udk.
Cytidine => CMP. dUTP + Cytidine <=> dUDP + CMP (R02372). Catalysed by uridine kinase: udk.
CTP => dCTP. CTP + Formate <=> dCTP + CO2 + H2O (R11636, EC 1.1.98.6). Catalysed by ribonucleoside-triphosphate reductase (formate): nrdD.

Modules complete in this genome
Deoxyribonucleotide biosynthesis, ADP/GDP/CDP/UDP => dATP/dGTP/dCTP/dUTP (M00053)
